A KEGG organism pathway
Organism: Sporanaerobacter sp. UW_FK_SPOR1_1 (Prokaryotes > Bacteria > other Bacillota > Sporanaerobacter)
The steps and any description are KEGG's general ones. This genome's genes are matched to them by orthology.
Only part of this genome's gene assignments is listed here.

## Reactions
* Itaconate <=> Itaconyl-CoA. ATP + Itaconate + CoA <=> ADP + Orthophosphate + Itaconyl-CoA (R02404, EC 6.2.1.5). Catalysed by succinyl-CoA synthetase alpha subunit: sucD (ACFWUA_02365); succinyl-CoA synthetase beta subunit: sucC (ACFWUA_02370).

Name of this pathway: C5-Branched dibasic acid metabolism - Sporanaerobacter sp. UW_FK_SPOR1_1
KEGG pathway spok00660
Class: Metabolism > Carbohydrate metabolism
